# Quorum sensing - Streptococcus didelphis
KEGG pathway sdid02024
Organism: Streptococcus didelphis (Prokaryotes > Bacteria > Bacilli > Streptococcus)
Genes are placed on KEGG's reference pathway by orthology. The organism may not use every step.
Only part of this genome's gene assignments is listed here.
Class: Cellular Processes > Cellular community - prokaryotes

[Interactions and regulation (reference wiring, genes placed by orthology)]
N1495_09570 [comR] induces expression of N1495_07830 [comX1_2].
lacD inhibits N1495_01485 [ropB].
N1495_01485 [ropB] induces expression of N1495_01480 [speB].

[Genes]
N1495_01480: C10 family peptidase [K01364; EC 3.4.22.10]
lacD (N1495_01555): tagatose 1,6-diphosphate aldolase [K01635; EC 4.1.2.40]
N1495_07445: branched-chain amino acid ABC transporter permease [K01997]
secE (N1495_02345): preprotein translocase subunit SecE [K03073]
secG (N1495_07035): preprotein translocase subunit SecG [K03075]
secY (N1495_09395): preprotein translocase subunit SecY [K03076]
N1495_02005: YidC/Oxa1 family membrane protein insertase [K03217]
N1495_01770: ATP-binding cassette domain-containing protein [K10823]
N1495_07830: sigma-70 family RNA polymerase sigma factor [K12296]
N1495_01790: peptide ABC transporter substrate-binding protein [K15580]
N1495_01775: ABC transporter ATP-binding protein [K15583]
N1495_09570: helix-turn-helix domain-containing protein [K20342]
N1495_01485: Rgg/GadR/MutR family transcriptional regulator [K20375]
